Galactose metabolism in Mesorhizobium australicum WSM2073

Class: Carbohydrate metabolism. Proteins placed by automatic annotation (unreviewed entries).

Member: UDP-glucose 4-epimerase (EC 5.1.3.2). Genes: Mesau_02695 (L0KM84), Mesau_04782 (L0KQY2), Mesau_05976 (L0KRX8)
  UDP-alpha-D-glucose = UDP-alpha-D-galactose [RHEA:22168]
